L-glutamate biosynthesis via GLT pathway in Hypholoma sublateritium FD-334 SS-4

Class: Amino-acid biosynthesis. Proteins placed by automatic annotation (unreviewed entries).

Sub-pathway: L-glutamate from 2-oxoglutarate and L-glutamine (NAD(+) route)
Step 1 of 1: glutamate synthase (NADH) (EC 1.4.1.14). Genes: HYPSUDRAFT_69800 (A0A0D2NP51)
  2 L-glutamate + NAD(+) = L-glutamine + 2-oxoglutarate + NADH + H(+) [RHEA:13753]
